D-myo-inositol (1,4,5)-trisphosphate biosynthesis

Organism: Zea mays P39
Source: MaizeGDB_E2P2_P39 E2P2 pathway table (computationally predicted pathway/genome database)

Identifier: PWY-6351
Synonyms: IP3 biosynthesis
Pathway class: Cyclitol Biosynthesis
Linked pathways: D-myo-inositol (1,4,5)-trisphosphate -> D-myo-inositol (1,3,4)-trisphosphate biosynthesis; myo-inositol -> myo-inositol biosynthesis
Evidence in the reference record: computational

Summary (from the reference record of this pathway):
General Background myo-Inositol-containing phospholipids play an important role in the control of cellular functions within eukaryotic cells, being part of the intracellular signal transductions pathways from various regulators, including hormones, neurotransmitters, growth factors, and serum [PMID 164246]. When these regulators interact with their receptors in cell membranes, they induce the hydrolysis of certain phosphoinositides to produce second messenger molecules. A particularly important reaction is the cleavage of 1-phosphatidyl-1D-myo-inositol 4,5-bisphosphate, which produces two important secondary messaengers. One of the cleavage products, D-myo-inositol (1,4,5)-trisphosphate, mobilizes Ca2+ ions from intracellular vesicular stores [PMID 6605482, 6146314] while the other product, 1,2-diacyl-sn-glycerol, activates protein kinase C [PMID 438153, 6232463], resulting in a variety of biochemical and pharmacological responses. The second messengers derived from inositol phospholipids are crucial for initiation of cellular activation, proliferation, differentiation and apoptosis. Variability in the sensitivity of individual receptors to D-myo-inositol (1,4,5)-trisphosphate is a key factor that determines whether transient fluxes of Ca2+ release are destined to remain a localized phenomenon, or instead are recruited to produce calcium waves that sweep across the cell. About This Pathway Phosphatidylinositol is synthesized from CDP-diacylglycerol and myo-inositol by phosphatidylinositol synthase. This compound can be phosphorylated by several kinases. In this pathway, it is converted by phosphatidylinositol 4-kinase enzymes to phosphatidylinositol 4-phosphate, which is phosphorylated again by phosphatidylinositol-4-phosphate 5-kinases to form phosphatidylinositol 4,5-bisphosphate. Even though it has been shown that phosphatidylinositol 4,5-bisphosphate is also synthesized from phosphatidylinositol 5-phosphate [PMID 9367159], it is generally accepted that the majority of the phosphatidylinositol 4,5-bisphosphate in mammalian cells comes from phosphatidylinositol 4-phosphate phosphorylation [PMID 12897244]. The last step in this pathway, which is the most important, is catalyzed by phospholipase C enzymes. These enzymes, acting in response to receptor activation, cleave phosphatidylinositol-4,5-bisphosphate to 1,2-diacylglycerol (DAG) and D-myo-inositol (1,4,5)-trisphosphate (IP3). This signal transduction pathway is common to all eukaryotes, and these enzymes are found from yeast to mammals [PMID 4301226]. However, while yeast only have one or two isoform for each enzyme, mammals have very many isoforms (not all of which are presented here) that are expressed in different tissues and under different circumstances. The presence of so many isoforms enables the transducton of multiple signals without interference in complex networks of signaling cascades that are not yet well understood [PMID 18341203]. For example, humans have at least four isoforms of phosphatidylinositol 4-kinase, four isoforms of phosphatidylinositol-4-phosphate 5-kinase, and eleven isoforms of phospholipase C enzymes that belong to at least six distinct classes [PMID 11395409, 12117804, 17895620].

Reactions in order:
1. a CDP-diacylglycerol + myo-inositol => a 1-phosphatidyl-1D-myo-inositol + CMP + H+ (EC 2.7.8.11; 2.7.8.11-RXN)
   enzyme: CDP-diacylglycerol--inositol 3-phosphatidyltransferase, encoded by Zm00040ab291850, Zm00040ab414580
2. a 1-phosphatidyl-1D-myo-inositol + ATP => a 1-phosphatidyl-1D-myo-inositol 4-phosphate + ADP + H+ (EC 2.7.1.67; 1-PHOSPHATIDYLINOSITOL-KINASE-RXN)
   enzyme: 1-phosphatidylinositol 4-kinase, encoded by Zm00040ab028930, Zm00040ab030710, Zm00040ab035570, Zm00040ab100940, Zm00040ab108560, Zm00040ab133200, Zm00040ab133210, Zm00040ab136920, Zm00040ab136930, Zm00040ab136980, Zm00040ab179580, Zm00040ab231000, Zm00040ab242640, Zm00040ab242650, Zm00040ab291970, Zm00040ab291980, Zm00040ab296180, Zm00040ab336610, Zm00040ab351310, Zm00040ab354510, Zm00040ab367420, Zm00040ab374090, Zm00040ab404850, Zm00040ab406860, Zm00040ab461270
3. a 1-phosphatidyl-1D-myo-inositol 4-phosphate + ATP => a 1-phosphatidyl-1D-myo-inositol 4,5-bisphosphate + ADP + H+ (EC 2.7.1.68; 2.7.1.68-RXN)
   enzyme: 1-phosphatidylinositol-4-phosphate 5-kinase, encoded by Zm00040ab012260, Zm00040ab018480, Zm00040ab018490, Zm00040ab025300, Zm00040ab040070, Zm00040ab047010, Zm00040ab057560, Zm00040ab057760, Zm00040ab099660, Zm00040ab107610, Zm00040ab117910, Zm00040ab134150, Zm00040ab188070, Zm00040ab231270, Zm00040ab235470, Zm00040ab244280, Zm00040ab335430, Zm00040ab341390, Zm00040ab351130, Zm00040ab356620, Zm00040ab415530, Zm00040ab419220
4. a 1-phosphatidyl-1D-myo-inositol 5-phosphate + ATP => a 1-phosphatidyl-1D-myo-inositol 4,5-bisphosphate + ADP + H+ (EC 2.7.1.149; 2.7.1.149-RXN)
   no enzyme is linked to this step in the database
5. a 1-phosphatidyl-1D-myo-inositol 4,5-bisphosphate + H2O => a 1,2-diacyl-sn-glycerol + D-myo-inositol (1,4,5)-trisphosphate + H+ (EC 3.1.4.11; 3.1.4.11-RXN)
   enzyme: phosphoinositide phospholipase C, encoded by Zm00040ab014380, Zm00040ab119260, Zm00040ab244190, Zm00040ab244200, Zm00040ab419110
   follows step 3

Genes (54): Zm00040ab291850, Zm00040ab414580, Zm00040ab028930, Zm00040ab030710, Zm00040ab035570, Zm00040ab100940, Zm00040ab108560, Zm00040ab133200, Zm00040ab133210, Zm00040ab136920, Zm00040ab136930, Zm00040ab136980, Zm00040ab179580, Zm00040ab231000, Zm00040ab242640, Zm00040ab242650, Zm00040ab291970, Zm00040ab291980, Zm00040ab296180, Zm00040ab336610, Zm00040ab351310, Zm00040ab354510, Zm00040ab367420, Zm00040ab374090, Zm00040ab404850, Zm00040ab406860, Zm00040ab461270, Zm00040ab012260, Zm00040ab018480, Zm00040ab018490, Zm00040ab025300, Zm00040ab040070, Zm00040ab047010, Zm00040ab057560, Zm00040ab057760, Zm00040ab099660, Zm00040ab107610, Zm00040ab117910, Zm00040ab134150, Zm00040ab188070, Zm00040ab231270, Zm00040ab235470, Zm00040ab244280, Zm00040ab335430, Zm00040ab341390, Zm00040ab351130, Zm00040ab356620, Zm00040ab415530, Zm00040ab419220, Zm00040ab014380, Zm00040ab119260, Zm00040ab244190, Zm00040ab244200, Zm00040ab419110
